NAD(+) biosynthesis in Mycobacterium longobardum

Class: Cofactor biosynthesis. Proteins placed by automatic annotation (unreviewed entries).

Sub-pathway: iminoaspartate from L-aspartate (oxidase route)
Step 1 of 1: L-aspartate oxidase (EC 1.4.3.16). Genes: AWC16_09250 (A0A1X1YLM9)
  L-aspartate + O2 = iminosuccinate + H2O2 [RHEA:25876]

Sub-pathway: nicotinate D-ribonucleotide from nicotinate
Step 1 of 1: nicotinate phosphoribosyltransferase (EC 6.3.4.21). Genes: AWC16_14715 (A0A1X1YGD1)
  5-phospho-alpha-D-ribose 1-diphosphate + nicotinate + ATP + H2O = nicotinate beta-D-ribonucleotide + ADP + phosphate + diphosphate [RHEA:36163]

Sub-pathway: quinolinate from iminoaspartate
Step 1 of 1: quinolinate synthase (EC 2.5.1.72). Genes: nadA (AWC16_09255, A0A1X1YLL5)
  iminosuccinate + dihydroxyacetone phosphate = quinolinate + phosphate + 2 H2O + H(+) [RHEA:25888]

Sub-pathway: nicotinate D-ribonucleotide from quinolinate
Step 1 of 1: nicotinate-nucleotide diphosphorylase (carboxylating) (EC 2.4.2.19). Genes: AWC16_09245 (A0A1X1YM04)
  nicotinate beta-D-ribonucleotide + CO2 + diphosphate = quinolinate + 5-phospho-alpha-D-ribose 1-diphosphate + 2 H(+) [RHEA:12733]

Sub-pathway: deamido-NAD(+) from nicotinate D-ribonucleotide
Step 1 of 1: nicotinate-nucleotide adenylyltransferase (EC 2.7.7.18). Genes: nadD (AWC16_05730, A0A1X1YQ15)
  nicotinate beta-D-ribonucleotide + ATP + H(+) = deamido-NAD(+) + diphosphate [RHEA:22860]

Sub-pathway: NAD(+) from deamido-NAD(+) (L-Gln route)
Step 1 of 1: NAD(+) synthase (glutamine-hydrolyzing) (EC 6.3.5.1). Genes: nadE (AWC16_05780, A0A1X1YQ91)
  deamido-NAD(+) + L-glutamine + ATP + H2O = L-glutamate + AMP + diphosphate + NAD(+) + H(+) [RHEA:24384]
